# Cell wall organisation > pectin > rhamnogalacturonan I > biosynthesis > beta-1,4-galactosyltransferase

Organism: Fragaria vesca
Source: MapMan bin assignment (PLAZA 5.0)

Genes assigned to this bin (2):
- FvH4_3g13330
- FvH4_5g26560

Identifier: 21.3.2.1.3
Parent bin: Cell wall organisation > pectin > rhamnogalacturonan I > biosynthesis
